Organism: Diploscapter pachys. Proteins placed by automatic annotation (unreviewed entries).

Other members. Genes: WR25_09312 (A0A2A2L4X5), WR25_16884 (A0A2A2LDG7)

Pathway: fatty acid metabolism (lipid metabolism) in Diploscapter pachys.
